Thiamine diphosphate biosynthesis in Thermocrinis ruber

Class: Cofactor biosynthesis. Proteins placed by automatic annotation (unreviewed entries).

Sub-pathway: thiamine phosphate from 4-amino-2-methyl-5-diphosphomethylpyrimidine and 4-methyl-5-(2-phosphoethyl)-thiazole
Step 1 of 1: thiamine phosphate synthase (EC 2.5.1.3). Genes: thiE (THERU_05595, W0DGS8)
  2-[(2R,5Z)-2-carboxy-4-methylthiazol-5(2H)-ylidene]ethyl phosphate + 4-amino-2-methyl-5-(diphosphooxymethyl)pyrimidine + 2 H(+) = thiamine phosphate + CO2 + diphosphate [RHEA:47844]
  4-methyl-5-(2-phosphooxyethyl)-thiazole + 4-amino-2-methyl-5-(diphosphooxymethyl)pyrimidine + H(+) = thiamine phosphate + diphosphate [RHEA:22328]
  2-(2-carboxy-4-methylthiazol-5-yl)ethyl phosphate + 4-amino-2-methyl-5-(diphosphooxymethyl)pyrimidine + 2 H(+) = thiamine phosphate + CO2 + diphosphate [RHEA:47848]
Step 1 of 1: thiamine phosphate synthase (EC 2.5.1.3). Genes: thiE (THERU_02055, W0DAW8)
  2-(2-carboxy-4-methylthiazol-5-yl)ethyl phosphate + 4-amino-2-methyl-5-(diphosphooxymethyl)pyrimidine + 2 H(+) = thiamine phosphate + CO2 + diphosphate [RHEA:47848]
  2-[(2R,5Z)-2-carboxy-4-methylthiazol-5(2H)-ylidene]ethyl phosphate + 4-amino-2-methyl-5-(diphosphooxymethyl)pyrimidine + 2 H(+) = thiamine phosphate + CO2 + diphosphate [RHEA:47844]
  4-methyl-5-(2-phosphooxyethyl)-thiazole + 4-amino-2-methyl-5-(diphosphooxymethyl)pyrimidine + H(+) = thiamine phosphate + diphosphate [RHEA:22328]

Sub-pathway: thiamine diphosphate from thiamine phosphate
Step 1 of 1: thiamine-phosphate kinase (EC 2.7.4.16). Genes: thiL (THERU_01810, W0DAS8)
  thiamine phosphate + ATP = thiamine diphosphate + ADP [RHEA:15913]

Not placed at a step:
Member: phosphomethylpyrimidine synthase (EC 4.1.99.17). Genes: thiC (THERU_05095, W0DCW9)
  5-amino-1-(5-phospho-beta-D-ribosyl)imidazole + S-adenosyl-L-methionine = 4-amino-2-methyl-5-(phosphooxymethyl)pyrimidine + CO + 5'-deoxyadenosine + formate + L-methionine + 3 H(+) [RHEA:24840]
Member: thiazole synthase (EC 2.8.1.10). Genes: thiG (THERU_08120, W0DHI1)
  [ThiS sulfur-carrier protein]-C-terminal-Gly-aminoethanethioate + 2-iminoacetate + 1-deoxy-D-xylulose 5-phosphate = [ThiS sulfur-carrier protein]-C-terminal Gly-Gly + 2-[(2R,5Z)-2-carboxy-4-methylthiazol-5(2H)-ylidene]ethyl phosphate + 2 H2O + H(+) [RHEA:26297]
Other members. Genes: THERU_01070 (W0DEZ9)
